Pathway: Vitamin B6 metabolism - Prionailurus bengalensis (leopard cat)
KEGG pathway pbg00750
Organism: Prionailurus bengalensis (leopard cat) (Eukaryotes > Animals > Mammals > Carnivora)
Projected from a reference pathway through KEGG orthologs, so not all of it need apply to this organism.
Class: Metabolism > Metabolism of cofactors and vitamins

## Reactions
- 2-Oxo-3-hydroxy-4-phosphobutanoate <=> O-Phospho-4-hydroxy-L-threonine. O-Phospho-4-hydroxy-L-threonine + 2-Oxoglutarate <=> 2-Oxo-3-hydroxy-4-phosphobutanoate + L-Glutamate (R05085, EC 2.6.1.52). Catalysed by phosphoserine aminotransferase: PSAT1 (122474972).
- Pyridoxine phosphate => Pyridoxal phosphate. Pyridoxine phosphate + Oxygen <=> Hydrogen peroxide + Pyridoxal phosphate (R00278, EC 1.4.3.5). Catalysed by pyridoxamine 5'-phosphate oxidase: PNPO (122485434).
- Pyridoxal => Pyridoxal phosphate. ATP + Pyridoxal <=> ADP + Pyridoxal phosphate (R00174, EC 2.7.1.35). Catalysed by pyridoxine kinase: PDXK (122491119).
- Pyridoxal phosphate => Pyridoxal. Pyridoxal phosphate + H2O <=> Pyridoxal + Orthophosphate (R00173, EC 3.1.3.74). Catalysed by pyridoxal phosphatase: PDXP (122472724); pyridoxal phosphate phosphatase PHOSPHO2: PHOSPHO2 (122481433).
- Pyridoxal => 4-Pyridoxate. Pyridoxal + Oxygen + H2O <=> 4-Pyridoxate + Hydrogen peroxide (R01709, EC 1.2.3.1). Catalysed by aldehyde oxidase: 122481631.
- Pyridoxine <=> Pyridoxal. Pyridoxine + Oxygen <=> Pyridoxal + Hydrogen peroxide (R01711, EC 1.4.3.5). Catalysed by pyridoxamine 5'-phosphate oxidase: PNPO.
- Pyridoxine => Pyridoxine phosphate. ATP + Pyridoxine <=> ADP + Pyridoxine phosphate (R01909, EC 2.7.1.35). Catalysed by pyridoxine kinase: PDXK.
- Pyridoxine phosphate => Pyridoxine. Pyridoxine + Orthophosphate <=> Pyridoxine phosphate + H2O (R01911, EC 3.1.3.74). Catalysed by pyridoxal phosphatase: PDXP; pyridoxal phosphate phosphatase PHOSPHO2: PHOSPHO2.
- Pyridoxamine phosphate => Pyridoxal phosphate. Pyridoxamine phosphate + H2O + Oxygen <=> Pyridoxal phosphate + Ammonia + Hydrogen peroxide (R00277, EC 1.4.3.5). Catalysed by pyridoxamine 5'-phosphate oxidase: PNPO.
- Pyridoxamine <=> Pyridoxal. Pyridoxamine + H2O + Oxygen <=> Pyridoxal + Ammonia + Hydrogen peroxide (R01710, EC 1.4.3.5). Catalysed by pyridoxamine 5'-phosphate oxidase: PNPO.
- Pyridoxamine => Pyridoxamine phosphate. ATP + Pyridoxamine <=> ADP + Pyridoxamine phosphate (R02493, EC 2.7.1.35). Catalysed by pyridoxine kinase: PDXK.
- Pyridoxamine phosphate => Pyridoxamine. Pyridoxamine + Orthophosphate <=> Pyridoxamine phosphate + H2O (R02494, EC 3.1.3.74). Catalysed by pyridoxal phosphatase: PDXP; pyridoxal phosphate phosphatase PHOSPHO2: PHOSPHO2.
